Organism: Aquilegia oxysepala
Source: MapMan bin assignment (PLAZA 5.0)

Genes assigned to this bin (1):
- Aqoxy7G02708

MapMan bin: RNA biosynthesis > RNA polymerase II-dependent transcription > transcription termination > helicase (SEN1)
Identifier: 15.3.6.1
Parent bin: RNA biosynthesis > RNA polymerase II-dependent transcription > transcription termination
